Organism: Sulfurimonas autotrophica DSM 16294. Proteins placed by automatic annotation (unreviewed entries).

Sub-pathway: protoheme from protoporphyrin-IX
Step 1 of 1: protoporphyrin ferrochelatase (EC 4.98.1.1); coproporphyrin ferrochelatase (EC 4.99.1.9). Genes: hemH (Saut_1019, E0US45)
  heme b + 2 H(+) = protoporphyrin IX + Fe(2+) [RHEA:22584]
  Fe-coproporphyrin III + 2 H(+) = coproporphyrin III + Fe(2+) [RHEA:49572]

Pathway: protoheme biosynthesis (porphyrin-containing compound metabolism) in Sulfurimonas autotrophica DSM 16294.
